MapMan bin: Polyamine metabolism > putrescine biosynthesis > cytosolic pathway > ornithine decarboxylase
Species: Chlamydomonas reinhardtii
Database: MapMan bin assignment (PLAZA 5.0)
Identifier: 8.1.2.1
Parent bin: Polyamine metabolism > putrescine biosynthesis > cytosolic pathway

Genes assigned to this bin (2):
- CHLRE_03g159500v5 (uncharacterized protein)
- CHLRE_16g683371v5 (uncharacterized protein)
